# Solute transport > carrier-mediated transport > OPT family > oligopeptide transporter (OPT)

Organism: Arabidopsis thaliana
Source: MapMan bin assignment (MapMan store resource 532)

Genes assigned to this bin (9):
OPT8, OPT3, OPT2, OPT7, OPT6, OPT4, OPT5, OPT1, OPT9

Identifier: 24.2.10.2
Parent bin: Solute transport > carrier-mediated transport > OPT family
